Streptococcus agalactiae SG-M4
==============================

Carbohydrate-active enzymes of this genome, by CAZy family (locus or protein name [GenBank protein]).
Taxonomy ID: 1311
Lineage: cellular organisms; Bacteria; Bacillati; Bacillota; Bacilli; Lactobacillales; Streptococcaceae; Streptococcus
Glycoside Hydrolases (GH) in 21 proteins; GlycosylTransferases (GT) in 37 proteins; Polysaccharide Lyases (PL) in 2 proteins; Carbohydrate Esterases (CE) in 3 proteins; Carbohydrate-Binding Modules (CBM) in 8 proteins

GH1
  BB165_06425 (LacG) [ASA99161.1]
  BB165_03935 [ASA98697.1]
  BB165_05645 [ASA99017.1]
GH2
  BB165_03485 [ASA98612.1]
GH3
  BB165_03510 [ASA98616.1]
GH13
  BB165_01155 (TreC) [ASA98212.1]
  BB165_09480 [ASA99738.1]
  BB165_03525 [ASA98619.1]
GH23
  BB165_04740 [ASA98848.1]
  BB165_05325 [ASA98954.1]
GH25
  BB165_03760 [ASA98663.1]
GH32
  BB165_08550 [ASA99561.1]
GH33
  BB165_09520 [ASA99746.1]
GH73
  BB165_00630 [ASA98120.1]
  BB165_09415 [ASA99726.1]
GH77
  BB165_07345 (MalQ) [ASA99331.1]
GH88
  BB165_09365 [ASA99716.1]
GHnc
  BB165_10420 [ASA99915.1]
GT1
  BB165_03400 [ASA98597.1]
  BB165_06005 (fragment) [ASA99083.1]
  BB165_06010 (fragment) [ASA99084.1]
GT2
  BB165_05990 [ASA99080.1]
  BB165_07265 [ASA99317.1]
  BB165_07225 (fragment) [ASB00006.1]
  BB165_07425 [ASA99346.1]
  BB165_07230 [ASA99310.1]
  BB165_02405 [ASA98420.1]
  BB165_07210 [ASA99307.1]
  BB165_07535 [ASA99368.1]
  BB165_05995 [ASA99081.1]
  BB165_07260 [ASA99316.1]
  BB165_07870 (fragment) [ASA99430.1]
GT4
  BB165_03530 [ASA98620.1]
  BB165_03535 [ASA98621.1]
  BB165_07390 (GtfA) [ASA99340.1]
  BB165_07270 [ASA99318.1]
  BB165_07205 [ASA99306.1]
GT5
  BB165_04255 [ASA98757.1]
GT8
  BB165_07435 [ASA99348.1]
  BB165_09955 [ASA99827.1]
  BB165_07430 [ASA99347.1]
  BB165_07385 (GtfB) [ASA99339.1]
  BB165_04040 [ASA98718.1]
  BB165_09960 [ASA99828.1]
  BB165_07440 [ASA99349.1]
GT28
  BB165_02765 [ASA98485.1]
GT35
  BB165_07340 [ASA99330.1]
GT51
  BB165_00980 [ASA98179.1]
  BB165_09985 [ASA99833.1]
  BB165_01720 [ASA98305.1]
GT100
  BB165_05985 [ASA99079.1]
GT101
  BB165_07420 [ASA99345.1]
GT113
  BB165_07445 [ASA99350.1]
GT119
  BB165_03785 [ASA98668.1]
  BB165_03160 [ASA98557.1]
PL12
  BB165_09345 [ASA99712.1]
CE4
  BB165_04095 [ASA98728.1]
CE7
  BB165_00285 [ASA98070.1]
CE9
  BB165_01560 (NagA) [ASA98273.1]
CBM41+CBM41+CBM48+GH13
  BB165_06240 [ASA99129.1]
CBM41+CBM48+GH13
  BB165_04235 (PulA) [ASA98753.1]
CBM48+GH13
  BB165_04240 [ASA98754.1]
CBM50
  BB165_10425 [ASA99916.1]
  BB165_00240 [ASA98061.1]
CBM70+PL8
  BB165_06145 [ASA99110.1]